L-serine biosynthesis in Pelagibaculum spongiae

Class: Amino-acid biosynthesis. Proteins placed by automatic annotation (unreviewed entries).

Sub-pathway: L-serine from 3-phospho-D-glycerate
Step 1 of 3: phosphoglycerate dehydrogenase (EC 1.1.1.95); 2-oxoglutarate reductase (EC 1.1.1.399). Genes: DC094_04620 (A0A2V1GZX6)
  (2R)-3-phosphoglycerate + NAD(+) = 3-phosphooxypyruvate + NADH + H(+) [RHEA:12641]
  (R)-2-hydroxyglutarate + NAD(+) = 2-oxoglutarate + NADH + H(+) [RHEA:49612]
Step 2 of 3: phosphoserine transaminase (EC 2.6.1.52). Genes: serC (DC094_00895, A0A2V1H5N4)
  O-phospho-L-serine + 2-oxoglutarate = 3-phosphooxypyruvate + L-glutamate [RHEA:14329]
  4-(phosphooxy)-L-threonine + 2-oxoglutarate = (R)-3-hydroxy-2-oxo-4-phosphooxybutanoate + L-glutamate [RHEA:16573]
Step 3 of 3: phosphoserine phosphatase (EC 3.1.3.3). Genes: serB (DC094_16785, A0A2V1GRF6)
  O-phospho-L-serine + H2O = L-serine + phosphate [RHEA:21208]
  O-phospho-D-serine + H2O = D-serine + phosphate [RHEA:24873]
